A KEGG organism pathway
Organism: Methanobacterium subterraneum (Prokaryotes > Archaea > Methanobacteriota > Methanobacterium)
The steps and any description are KEGG's general ones. This genome's genes are matched to them by orthology.

## Reaction sequence 1
1. L-Aspartate => 4-Phospho-L-aspartate. ATP + L-Aspartate <=> ADP + 4-Phospho-L-aspartate (R00480, EC 2.7.2.4). Catalysed by aspartate kinase: BK009_01905.
2. 4-Phospho-L-aspartate => L-Aspartate 4-semialdehyde. L-Aspartate 4-semialdehyde + Orthophosphate + NADP+ <=> 4-Phospho-L-aspartate + NADPH + H+ (R02291, EC 1.2.1.11). Catalysed by aspartate-semialdehyde dehydrogenase: BK009_01920.
3. L-Aspartate 4-semialdehyde => L-2,4-Diaminobutanoate. L-Glutamate + L-Aspartate 4-semialdehyde <=> 2-Oxoglutarate + L-2,4-Diaminobutanoate (R06977, EC 2.6.1.76). Catalysed by diaminobutyrate-2-oxoglutarate transaminase: BK009_12070.
4. L-2,4-Diaminobutanoate => N(gamma)-Acetyldiaminobutyrate. L-2,4-Diaminobutanoate + Acetyl-CoA <=> N(gamma)-Acetyldiaminobutyrate + CoA (R06978, EC 2.3.1.178). Catalysed by L-2,4-diaminobutyric acid acetyltransferase: BK009_12065.
5. N(gamma)-Acetyldiaminobutyrate => Ectoine. N(gamma)-Acetyldiaminobutyrate <=> H2O + Ectoine (R06979, EC 4.2.1.108). Catalysed by L-ectoine synthase: ectC (BK009_12075).

## Reaction sequence 2 (genes listed for only part of it)
1. L-Aspartate => 4-Phospho-L-aspartate. Reaction R00480 (BK009_01905), as in step 1 of reaction sequence 1.
2. 4-Phospho-L-aspartate => L-Aspartate 4-semialdehyde. Reaction R02291 (BK009_01920), as in step 2 of reaction sequence 1.
3. L-Aspartate 4-semialdehyde <=> L-Homoserine. L-Homoserine + NAD+ <=> L-Aspartate 4-semialdehyde + NADH + H+ (R01773, EC 1.1.1.3). Catalysed by homoserine dehydrogenase: BK009_02430, BK009_08040. Alternatively: L-Homoserine + NADP+ <=> L-Aspartate 4-semialdehyde + NADPH + H+ (R01775, EC 1.1.1.3). Catalysed by homoserine dehydrogenase: BK009_02430, BK009_08040.
4. L-Homoserine => O-Phospho-L-homoserine. Reaction R01771. No gene is listed for this step.
5. O-Phospho-L-homoserine => L-Threonine. O-Phospho-L-homoserine + H2O <=> L-Threonine + Orthophosphate (R01466, EC 4.2.3.1). Catalysed by threonine synthase: BK009_05865.

## Reaction sequence 3 (genes listed for only part of it)
1. 3-Phospho-D-glycerate <=> 3-Phosphonooxypyruvate. 3-Phospho-D-glycerate + NAD+ <=> 3-Phosphonooxypyruvate + NADH + H+ (R01513, EC 1.1.1.95). Catalysed by D-3-phosphoglycerate dehydrogenase / 2-oxoglutarate reductase: BK009_06930.
2. 3-Phosphonooxypyruvate <=> O-Phospho-L-serine. Reaction R04173. No gene is listed for this step.
3. O-Phospho-L-serine => L-Serine. O-Phospho-L-serine + H2O <=> L-Serine + Orthophosphate (R00582, EC 3.1.3.3). Catalysed by phosphoserine phosphatase: BK009_11635.

## Further reactions
Glycine <=> L-Serine. 5,10-Methylenetetrahydrofolate + Glycine + H2O <=> Tetrahydrofolate + L-Serine (R00945, EC 2.1.2.1). Catalysed by glycine hydroxymethyltransferase: BK009_09060.
Dihydrolipoylprotein => Lipoylprotein. Dihydrolipoylprotein + NAD+ <=> Lipoylprotein + NADH + H+ (R03815, EC 1.8.1.4). Catalysed by dihydrolipoyl dehydrogenase: BK009_11515.
L-Serine => L-Tryptophan. L-Serine + Indoleglycerol phosphate <=> L-Tryptophan + D-Glyceraldehyde 3-phosphate + H2O (R02722, EC 4.2.1.20). Catalysed by tryptophan synthase alpha chain: BK009_11475; tryptophan synthase beta chain: BK009_11480; tryptophan synthase beta chain: BK009_09765.
2-Phospho-D-glycerate <=> 3-Phospho-D-glycerate (R01518, EC 5.4.2.12). Catalysed by 2,3-bisphosphoglycerate-independent phosphoglycerate mutase: BK009_00050, BK009_02425.

Name of this pathway: Glycine, serine and threonine metabolism - Methanobacterium subterraneum
KEGG pathway msub00260
Class: Metabolism > Amino acid metabolism

Serine is derived from 3-phospho-D-glycerate, an intermediate of glycolysis, and glycine is derived from serine. Threonine is an essential amino acid, which animals cannot synthesize. In bacteria and plants, threonine is derived from aspartate.

## Modules complete in this genome
Ectoine biosynthesis, aspartate => ectoine (M00033)
